Tetrahydrofolate biosynthesis in Manganibacter manganicus

Class: Cofactor biosynthesis. Proteins placed by automatic annotation (unreviewed entries).

Sub-pathway: 7,8-dihydrofolate from 2-amino-4-hydroxy-6-hydroxymethyl-7,8-dihydropteridine diphosphate and 4-aminobenzoate
Step 1 of 2: dihydropteroate synthase (EC 2.5.1.15). Genes: BFN67_09750 (A0A1V8RJ70)
  (7,8-dihydropterin-6-yl)methyl diphosphate + 4-aminobenzoate = 7,8-dihydropteroate + diphosphate [RHEA:19949]
Step 2 of 2: tetrahydrofolate synthase (EC 6.3.2.17); dihydrofolate synthase (EC 6.3.2.12). Genes: BFN67_14740 (A0A1V8RT60)
  (6S)-5,6,7,8-tetrahydrofolyl-(gamma-L-Glu)(n) + L-glutamate + ATP = (6S)-5,6,7,8-tetrahydrofolyl-(gamma-L-Glu)(n+1) + ADP + phosphate + H(+) [RHEA:10580]
  7,8-dihydropteroate + L-glutamate + ATP = 7,8-dihydrofolate + ADP + phosphate + H(+) [RHEA:23584]
  (6R)-5,10-methylenetetrahydrofolyl-(gamma-L-Glu)(n) + L-glutamate + ATP = (6R)-5,10-methylenetetrahydrofolyl-(gamma-L-Glu)(n+1) + ADP + phosphate + H(+) [RHEA:51912]
  10-formyltetrahydrofolyl-(gamma-L-Glu)(n) + L-glutamate + ATP = 10-formyltetrahydrofolyl-(gamma-L-Glu)(n+1) + ADP + phosphate + H(+) [RHEA:51904]

Sub-pathway: 5,6,7,8-tetrahydrofolate from 7,8-dihydrofolate
Step 1 of 1: dihydrofolate reductase (EC 1.5.1.3). Genes: BFN67_00655 (A0A1V8RW03)
  (6S)-5,6,7,8-tetrahydrofolate + NADP(+) = 7,8-dihydrofolate + NADPH + H(+) [RHEA:15009]

Not placed at a step:
Other members. Genes: BFN67_09745 (A0A1V8RJK3)
